Pathway: Ubiquinone and other terpenoid-quinone biosynthesis - Bermanella marisrubri
KEGG pathway bmar00130
Organism: Bermanella marisrubri (Prokaryotes > Bacteria > other Gammaproteobacteria > Bermanella)
Genes are placed on KEGG's reference pathway by orthology. The organism may not use every step.
Only part of this genome's gene assignments is listed here.
Class: Metabolism > Metabolism of cofactors and vitamins

Ubiquinone biosynthesis, prokaryotes, chorismate (+ polyprenyl-PP) => ubiquinol (module M00117, complete in this genome):
(1) Chorismate <=> 4-Hydroxybenzoate. 4-Hydroxybenzoate + Pyruvate <=> Chorismate (R01302, EC 4.1.3.40). Catalysed by chorismate lyase: HF888_00535.
(2) 4-Hydroxybenzoate + all-trans-Polyprenyl diphosphate => 4-Hydroxy-3-polyprenylbenzoate. all-trans-Polyprenyl diphosphate + 4-Hydroxybenzoate <=> 4-Hydroxy-3-polyprenylbenzoate + Diphosphate (R05000, EC 2.5.1.39). Catalysed by 4-hydroxybenzoate polyprenyltransferase: ubiA (HF888_00530).
(3) 4-Hydroxy-3-polyprenylbenzoate => 2-Polyprenylphenol. 2-Polyprenylphenol + CO2 <=> 4-Hydroxy-3-polyprenylbenzoate (R04985, EC 4.1.1.98). Catalysed by 4-hydroxy-3-polyprenylbenzoate decarboxylase: ubiD (HF888_01260); flavin prenyltransferase: HF888_03010.
(4) 2-Polyprenylphenol => 2-Polyprenyl-6-hydroxyphenol. 2-Polyprenylphenol + NADPH + H+ + Oxygen <=> 2-Polyprenyl-6-hydroxyphenol + NADP+ + H2O (R08768, EC 1.14.13.240). Catalysed by 2-polyprenylphenol 6-hydroxylase: HF888_15730.
(5) 2-Polyprenyl-6-hydroxyphenol => 2-Polyprenyl-6-methoxyphenol. 2-Polyprenyl-6-hydroxyphenol + S-Adenosyl-L-methionine <=> 2-Polyprenyl-6-methoxyphenol + S-Adenosyl-L-homocysteine (R08769, EC 2.1.1.222). Catalysed by 2-polyprenyl-6-hydroxyphenyl methylase / 3-demethylubiquinone-9 3-methyltransferase: ubiG (HF888_06460).
(6) 2-Polyprenyl-6-methoxyphenol => 2-Methoxy-6-all-trans-polyprenyl-1,4-benzoquinol. 2-Polyprenyl-6-methoxyphenol + Oxygen <=> 2-Methoxy-6-all-trans-polyprenyl-1,4-benzoquinol + H2O (R12658, EC 1.14.13.-). Catalysed by 2-octaprenyl-6-methoxyphenol hydroxylase: ubiH (HF888_15735).
(7) 2-Methoxy-6-all-trans-polyprenyl-1,4-benzoquinol => 5-Methoxy-2-methyl-3-(all-trans-polyprenyl)benzene-1,4-diol. S-Adenosyl-L-methionine + 2-Methoxy-6-all-trans-polyprenyl-1,4-benzoquinol <=> S-Adenosyl-L-homocysteine + 5-Methoxy-2-methyl-3-(all-trans-polyprenyl)benzene-1,4-diol (R09737, EC 2.1.1.201). Catalysed by demethylmenaquinone methyltransferase / 2-methoxy-6-polyprenyl-1,4-benzoquinol methylase: ubiE (HF888_14955).
(8) 5-Methoxy-2-methyl-3-(all-trans-polyprenyl)benzene-1,4-diol => 3-Demethylubiquinol. 5-Methoxy-2-methyl-3-(all-trans-polyprenyl)benzene-1,4-diol + Reduced acceptor + Oxygen <=> 3-Demethylubiquinol + Acceptor + H2O (R12067, EC 1.14.99.60). Catalysed by 3-demethoxyubiquinol 3-hydroxylase: coq7 (HF888_02610).
(9) 3-Demethylubiquinol => Ubiquinol. S-Adenosyl-L-methionine + 3-Demethylubiquinol <=> S-Adenosyl-L-homocysteine + Ubiquinol (R12657, EC 2.1.1.64). Catalysed by 2-polyprenyl-6-hydroxyphenyl methylase / 3-demethylubiquinone-9 3-methyltransferase: ubiG.

Further reactions:
  1,4-Dihydroxy-2-naphthoate + all-trans-Polyprenyl diphosphate => Demethylmenaquinol. all-trans-Polyprenyl diphosphate + 1,4-Dihydroxy-2-naphthoate <=> Demethylmenaquinol + Diphosphate + CO2 (R10757, EC 2.5.1.74). Catalysed by 1,4-dihydroxy-2-naphthoate polyprenyltransferase: HF888_09785.
  Demethylmenaquinol => Menaquinol. Demethylmenaquinol + S-Adenosyl-L-methionine <=> Menaquinol + S-Adenosyl-L-homocysteine (R09736, EC 2.1.1.163). Catalysed by demethylmenaquinone methyltransferase / 2-methoxy-6-polyprenyl-1,4-benzoquinol methylase: ubiE.
  Phylloquinone => Phylloquinol. Phylloquinone + NADH + H+ <=> Phylloquinol + NAD+ (R03816, EC 1.6.5.2). Catalysed by NAD(P)H dehydrogenase (quinone): wrbA (HF888_08580).
  Links 2-Polyprenyl-3-methyl-6-methoxy-1,4-benzoquinone and 2-Polyprenyl-3-methyl-5-hydroxy-6-methoxy-1,4-benzoquinone. 2-Polyprenyl-3-methyl-6-methoxy-1,4-benzoquinone + Reduced acceptor + Oxygen <=> 2-Polyprenyl-3-methyl-5-hydroxy-6-methoxy-1,4-benzoquinone + Acceptor + H2O (R08775, EC 1.14.13.-). Catalysed by 3-demethoxyubiquinol 3-hydroxylase: coq7.
  Menaquinone => Menaquinol. Menaquinone + H+ + NADH <=> Menaquinol + NAD+ (R02964, EC 1.6.5.2). Catalysed by NAD(P)H dehydrogenase (quinone): wrbA.
  2-Polyprenyl-6-methoxyphenol + Oxygen <=> 2-Polyprenyl-6-methoxy-1,4-benzoquinone + H2O (R08773, EC 1.14.13.-). Catalysed by 2-octaprenyl-6-methoxyphenol hydroxylase: ubiH.
  2-Polyprenyl-6-methoxy-1,4-benzoquinone + S-Adenosyl-L-methionine <=> 2-Polyprenyl-3-methyl-6-methoxy-1,4-benzoquinone + S-Adenosyl-L-homocysteine (R08774). Catalysed by demethylmenaquinone methyltransferase / 2-methoxy-6-polyprenyl-1,4-benzoquinol methylase: ubiE.

Modules complete in this genome:
  Ubiquinone biosynthesis, prokaryotes, chorismate (+ polyprenyl-PP) => ubiquinol (M00117)
